Pathway: Sphingolipid metabolism - Enterococcus dispar
KEGG pathway eds00600
Organism: Enterococcus dispar (Prokaryotes > Bacteria > Bacilli > Enterococcus)
Derived from the reference map by orthology, which does not show that the pathway is active here.
Class: Metabolism > Lipid metabolism

Reactions:
- Digalactosylceramide => Galactosylceramide. Digalactosylceramide + H2O <=> Galactosylceramide + D-Galactose (R04019, EC 3.2.1.22). Catalysed by alpha-galactosidase: PML78_04025.
- Sulfatide => Galactosylceramide. Sulfatide + H2O <=> Galactosylceramide + Sulfate (R04856, EC 3.1.6.1). Catalysed by arylsulfatase: PML78_07270.
- Gangliotriaosylceramide-II3 sulfate => Lactosylceramide sulfate. Gangliotriaosylceramide-II3 sulfate + H2O <=> Lactosylceramide sulfate + N-Acetyl-D-galactosamine (R12963, EC 3.2.1.52). Catalysed by hexosaminidase: PML78_06910.
- Globoside => alpha-D-Galactosyl-(1->4)-beta-D-galactosyl-(1->4)-beta-D-glucosyl-(1<->1)-ceramide. alpha-D-Galactosyl-(1->4)-beta-D-galactosyl-(1->4)-beta-D-glucosyl-(1<->1)-ceramide + N-Acetyl-D-galactosamine <=> Globoside + H2O (R04184, EC 3.2.1.52). Catalysed by hexosaminidase: PML78_06910.
- alpha-D-Galactosyl-(1->4)-beta-D-galactosyl-(1->4)-beta-D-glucosyl-(1<->1)-ceramide => Lactosylceramide. alpha-D-Galactosyl-(1->4)-beta-D-galactosyl-(1->4)-beta-D-glucosyl-(1<->1)-ceramide + H2O <=> D-Galactose + Lactosylceramide (R03618, EC 3.2.1.22). Catalysed by alpha-galactosidase: PML78_04025.
- N-Acetyl-D-galactosaminyl-(N-acetylneuraminyl)-D-galactosyl-D-glucosylceramide => GM3. N-Acetyl-D-galactosaminyl-(N-acetylneuraminyl)-D-galactosyl-D-glucosylceramide + H2O <=> GM3 + N-Acetyl-D-galactosamine (R04586, EC 3.2.1.52). Catalysed by hexosaminidase: PML78_06910.
- GA2 => Lactosylceramide. GA2 + H2O <=> Lactosylceramide + N-Acetyl-D-galactosamine (R03492, EC 3.2.1.52). Catalysed by hexosaminidase: PML78_06910.
